Gluconeogenesis in Glaesserella parasuis SH0165

Genome GCF_000021885.1 (Gammaproteobacteria); 3 of 6 orthologous groups present.

- PckA, Phosphoenolpyruvate carboxykinase, ATP-dependent (COG1866; EC 4.1.1.49): HAPS_RS03495 (WP_012621880.1, 536 aa)
  oxaloacetate + ATP = phosphoenolpyruvate + ADP + CO2
- Fbp, Fructose-1,6-bisphosphatase (COG0158; EC 3.1.3.11): HAPS_RS05835 (WP_015939666.1, 333 aa)
  beta-D-fructose 1,6-bisphosphate + H2O = beta-D-fructose 6-phosphate + phosphate
- SuhB, Archaeal fructose-1,6-bisphosphatase (COG0483; EC 3.1.3.11): HAPS_RS00540 (WP_012621556.1, 270 aa)
  beta-D-fructose 1,6-bisphosphate + H2O = beta-D-fructose 6-phosphate + phosphate
Not found in this genome: PpsA (COG0574), PckG (COG1274), FbpC (COG3855)
